Thiamine diphosphate biosynthesis in Methanofollis liminatans DSM 4140

Class: Cofactor biosynthesis. Proteins placed by automatic annotation (unreviewed entries).

Sub-pathway: 4-methyl-5-(2-phosphoethyl)-thiazole from 5-(2-hydroxyethyl)-4-methylthiazole
Step 1 of 1: hydroxyethylthiazole kinase (EC 2.7.1.50). Genes: thiM (Metli_2229, J1L5S9)
  5-(2-hydroxyethyl)-4-methylthiazole + ATP = 4-methyl-5-(2-phosphooxyethyl)-thiazole + ADP + H(+) [RHEA:24212]

Sub-pathway: thiamine phosphate from 4-amino-2-methyl-5-diphosphomethylpyrimidine and 4-methyl-5-(2-phosphoethyl)-thiazole
Step 1 of 1: thiamine phosphate synthase (EC 2.5.1.3). Genes: thiE (Metli_2230, J0S2M3)
  2-[(2R,5Z)-2-carboxy-4-methylthiazol-5(2H)-ylidene]ethyl phosphate + 4-amino-2-methyl-5-(diphosphooxymethyl)pyrimidine + 2 H(+) = thiamine phosphate + CO2 + diphosphate [RHEA:47844]
  4-methyl-5-(2-phosphooxyethyl)-thiazole + 4-amino-2-methyl-5-(diphosphooxymethyl)pyrimidine + H(+) = thiamine phosphate + diphosphate [RHEA:22328]
  2-(2-carboxy-4-methylthiazol-5-yl)ethyl phosphate + 4-amino-2-methyl-5-(diphosphooxymethyl)pyrimidine + 2 H(+) = thiamine phosphate + CO2 + diphosphate [RHEA:47848]

Sub-pathway: thiamine diphosphate from thiamine phosphate
Step 1 of 1: thiamine-phosphate kinase (EC 2.7.4.16). Genes: thiL (Metli_2089, J1L5G0)
  thiamine phosphate + ATP = thiamine diphosphate + ADP [RHEA:15913]

Not placed at a step:
Member: tRNA uracil 4-sulfurtransferase (EC 2.8.1.4). Genes: thiI (Metli_0806, J1L170)
  [ThiI sulfur-carrier protein]-S-sulfanyl-L-cysteine + a uridine in tRNA + 2 reduced [2Fe-2S]-[ferredoxin] + ATP + H(+) = [ThiI sulfur-carrier protein]-L-cysteine + a 4-thiouridine in tRNA + 2 oxidized [2Fe-2S]-[ferredoxin] + AMP + diphosphate [RHEA:24176]
  [ThiS sulfur-carrier protein]-C-terminal Gly-Gly-AMP + S-sulfanyl-L-cysteinyl-[cysteine desulfurase] + AH2 = [ThiS sulfur-carrier protein]-C-terminal-Gly-aminoethanethioate + L-cysteinyl-[cysteine desulfurase] + A + AMP + 2 H(+) [RHEA:43340]
Member: phosphomethylpyrimidine synthase (EC 4.1.99.17). Genes: thiC (Metli_0878, J0RZ79)
  5-amino-1-(5-phospho-beta-D-ribosyl)imidazole + S-adenosyl-L-methionine = 4-amino-2-methyl-5-(phosphooxymethyl)pyrimidine + CO + 5'-deoxyadenosine + formate + L-methionine + 3 H(+) [RHEA:24840]
Member: sulfide-dependent adenosine diphosphate thiazole synthase (EC 2.4.2.59). Genes: thi4 (Metli_2423, J0S391)
  hydrogen sulfide + glycine + NAD(+) = ADP-5-ethyl-4-methylthiazole-2-carboxylate + nicotinamide + 3 H2O + H(+) [RHEA:55704]
